NAD(+) biosynthesis in Denitrobaculum tricleocarpae

Class: Cofactor biosynthesis. Proteins placed by automatic annotation (unreviewed entries).

Sub-pathway: deamido-NAD(+) from nicotinate D-ribonucleotide
Step 1 of 1: nicotinate-nucleotide adenylyltransferase (EC 2.7.7.18). Genes: nadD (FKG95_12555, A0A545TRU6)
  nicotinate beta-D-ribonucleotide + ATP + H(+) = deamido-NAD(+) + diphosphate [RHEA:22860]

Sub-pathway: iminoaspartate from L-aspartate (dehydrogenase route)
Step 1 of 1: aspartate dehydrogenase (EC 1.4.1.21). Genes: nadX (FKG95_29035, A0A545STD1)
  L-aspartate + NAD(+) + H2O = oxaloacetate + NH4(+) + NADH + H(+) [RHEA:11788]
  L-aspartate + NADP(+) + H2O = oxaloacetate + NH4(+) + NADPH + H(+) [RHEA:11784]

Sub-pathway: quinolinate from L-kynurenine
Step 2 of 3: kynureninase (EC 3.7.1.3). Genes: kynU (FKG95_11355, A0A545TU50)
  L-kynurenine + H2O = anthranilate + L-alanine + H(+) [RHEA:16813]
  3-hydroxy-L-kynurenine + H2O = 3-hydroxyanthranilate + L-alanine + H(+) [RHEA:25143]
